EMBL GEMs Caryophanon latum DSM 14151: Transport
Organism: Caryophanon latum DSM 14151
62 reactions and 65 genes.
The model file names no subsystems; reactions are grouped by the subsystem or pathway that their identifiers have in BiGG, VMH, KEGG or MetaCyc, so a group may be only a fragment of its pathway.

- 3'-AMP [extracellular space] + H+ [extracellular space] ⇌ H+ [cytosol] + 3'-AMP [cytosol]. 3  AMP transport inout via proton symport, no gene assigned.
- 3'-cmp [extracellular space] + H+ [extracellular space] ⇌ H+ [cytosol] + 3'-cmp [cytosol]. 3  CMP transport in via proton symport, no gene assigned.
- 3'-GMP [extracellular space] + H+ [extracellular space] ⇌ H+ [cytosol] + 3'-GMP [cytosol]. Guanosine 3  phsophate transport inout via proton symport, no gene assigned.
- 3'-UMP [extracellular space] + H+ [extracellular space] ⇌ H+ [cytosol] + 3'-UMP [cytosol]. 3  UMP transport in via proton symport, no gene assigned.
- L Arabinitol [extracellular space] ⇌ L Arabinitol [cytosol]. L arabinitol transport via passive diffusion, no gene assigned.
- ATP [cytosol] + H2O [cytosol] + L-Alanine [extracellular space] → ADP [cytosol] + L-Alanine [cytosol] + H+ [cytosol] + Phosphate [cytosol]. L-alanine transport via ABC system, encoded by WP_066462850.1 and WP_066462851.1 and WP_066462852.1 and WP_066462854.1 and WP_066463008.1.
- L-Asparagine [extracellular space] + H+ [extracellular space] ⇌ L-Asparagine [cytosol] + H+ [cytosol]. L asparagine reversible transport via proton symport, no gene assigned.
- L-Aspartate [extracellular space] + H+ [extracellular space] ⇌ L-Aspartate [cytosol] + H+ [cytosol]. L aspartate reversible transport via proton symport, encoded by WP_066462712.1.
- R R 2 3 Butanediol [cytosol] ⇌ R R 2 3 Butanediol [extracellular space]. R R  butanediol transport, no gene assigned.
- ATP [cytosol] + Cadmium [cytosol] + H2O [cytosol] → ADP [cytosol] + H+ [cytosol] + Phosphate [cytosol] + Cadmium [extracellular space]. Cadmium transport out via ABC system (EC 3.6.3.46), encoded by WP_066463461.1.
- ATP [cytosol] + H2O [cytosol] + Choline [extracellular space] → ADP [cytosol] + Choline [cytosol] + H+ [cytosol] + Phosphate [cytosol]. Choline transport via ABC system, encoded by WP_066463922.1 and WP_066463924.1 and WP_066463925.1 and WP_083995340.1.
- Citrate [extracellular space] + H+ [extracellular space] + Nickel [extracellular space] → Citrate [cytosol] + H+ [cytosol] + Nickel [cytosol]. Citrate transport in via Ni complex, no gene assigned.
- ATP [cytosol] + H2O [cytosol] + Co2+ [extracellular space] → ADP [cytosol] + Co2+ [cytosol] + H+ [cytosol] + Phosphate [cytosol]. Cobalt transport via ABC system, encoded by WP_066462988.1 and WP_066462989.1 and WP_066462991.1.
- ATP [cytosol] + Cu2+ [cytosol] + H2O [cytosol] → ADP [cytosol] + H+ [cytosol] + Phosphate [cytosol] + Cu2+ [extracellular space]. Copper export via ATPase (EC 3.6.3.4), encoded by WP_066463904.1 or WP_066466595.1.
- Cytidine [extracellular space] + H+ [extracellular space] → Cytidine [cytosol] + H+ [cytosol]. Cytidine transport in via proton symport, encoded by WP_066460974.1.
- D-Alanine [extracellular space] + H+ [extracellular space] ⇌ D-Alanine [cytosol] + H+ [cytosol]. D-alanine transport via proton symport, encoded by WP_066462136.1 or WP_066464611.1.
- Dodecanoate (n-C12:0) [periplasm] + H+ [periplasm] → Dodecanoate (n-C12:0) [cytosol] + H+ [cytosol]. Dodecanoate transport via proton symport, no gene assigned.
- Dihydroxyacetone [extracellular space] ⇌ Dihydroxyacetone [cytosol]. Dihydroxyacetone transport via facilitated diffusion, no gene assigned.
- ATP [cytosol] + H2O [cytosol] + Cys-Gly [extracellular space] → ADP [cytosol] + Cys-Gly [cytosol] + H+ [cytosol] + Phosphate [cytosol]. Dipeptide transport via ABC system  cgly, encoded by WP_066461207.1 and WP_066461209.1 and WP_066461210.1 and WP_066461216.1.
- H+ [extracellular space] + D-Serine [extracellular space] ⇌ H+ [cytosol] + D-Serine [cytosol]. D-serine transport via proton symport, encoded by WP_066464611.1.
- ATP [cytosol] + H2O [cytosol] + Fe2+ [extracellular space] → ADP [cytosol] + Fe2+ [cytosol] + H+ [cytosol] + Phosphate [cytosol]. Iron (II) transport via ABC system, encoded by WP_066460888.1.
- ATP [cytosol] + H2O [cytosol] + Fe3+ [extracellular space] → ADP [cytosol] + Fe3+ [cytosol] + H+ [cytosol] + Phosphate [cytosol]. Iron (III) transport via ABC system (EC 3.6.3.30), encoded by WP_066464334.1 and WP_066464341.1 and WP_066464343.1.
- D-Galactose [extracellular space] + H+ [extracellular space] → D-Galactose [cytosol] + H+ [cytosol]. D galactose transport in via proton symport, no gene assigned.
- Phosphoenolpyruvate [cytosol] + Galactitol [extracellular space] → Galactitol 1-phosphate [cytosol] + Pyruvate [cytosol]. Galactitol transport via PEP:Pyr PTS, no gene assigned.
- D-Galacturonate [extracellular space] + H+ [extracellular space] ⇌ D-Galacturonate [cytosol] + H+ [cytosol]. D-galacturonate transport via proton symport, reversible, encoded by WP_083995305.1.
- D-Glucuronate [extracellular space] + H+ [extracellular space] ⇌ D-Glucuronate [cytosol] + H+ [cytosol]. D-glucuronate transport via proton symport, reversible, encoded by WP_083995305.1.
- ATP [cytosol] + H2O [cytosol] + L-Glutamate [extracellular space] → ADP [cytosol] + L-Glutamate [cytosol] + H+ [cytosol] + Phosphate [cytosol]. L-glutamate transport via ABC system (EC 3.6.3.21), encoded by WP_066463137.1 and WP_066463140.1.
- L-Glutamate [extracellular space] + H+ [extracellular space] ⇌ L-Glutamate [cytosol] + H+ [cytosol]. L glutamate transport via proton symport  reversible, encoded by WP_066462712.1 or WP_066466607.1.
- L-Glutamate [extracellular space] + Sodium [extracellular space] → L-Glutamate [cytosol] + Sodium [cytosol]. Na+/glutamate symport, encoded by WP_066462712.1.
- ATP [cytosol] + H2O [cytosol] + Glycine betaine [extracellular space] → ADP [cytosol] + Glycine betaine [cytosol] + H+ [cytosol] + Phosphate [cytosol]. Glycine betaine transport via ABC system, encoded by WP_066463922.1 and WP_066463924.1 and WP_066463925.1 and WP_083995340.1.
- Glycerol [extracellular space] → Glycerol [cytosol]. Glycerol transport via uniport (facilitated diffusion), encoded by WP_066461261.1.
- H+ [periplasm] + Hexadecanoate (n-C16:0) [periplasm] → H+ [cytosol] + Hexadecanoate (n-C16:0) [cytosol]. Hexadecanoate transport via proton symport, encoded by WP_066461199.1.
- ATP [cytosol] + H2O [cytosol] + L-Isoleucine [extracellular space] → ADP [cytosol] + H+ [cytosol] + L-Isoleucine [cytosol] + Phosphate [cytosol]. L-isoleucine transport via ABC system, encoded by WP_066462850.1 and WP_066462851.1 and WP_066462852.1 and WP_066462854.1 and WP_066463008.1.
- H+ [extracellular space] + L-Isoleucine [extracellular space] ⇌ H+ [cytosol] + L-Isoleucine [cytosol]. L isoleucine reversible transport via proton symport, encoded by WP_066466022.1.
- ATP [cytosol] + H2O [cytosol] + L-Leucine [extracellular space] → ADP [cytosol] + H+ [cytosol] + L-Leucine [cytosol] + Phosphate [cytosol]. L-leucine transport via ABC system, encoded by WP_066462850.1 and WP_066462851.1 and WP_066462852.1 and WP_066462854.1 and WP_066463008.1.
- H+ [extracellular space] + L-Leucine [extracellular space] ⇌ H+ [cytosol] + L-Leucine [cytosol]. L leucine reversible transport via proton symport, encoded by WP_066466022.1.
- L-Lysine [cytosol] + H+ [extracellular space] → H+ [cytosol] + L-Lysine [extracellular space]. L lysine transport out via proton antiport reversible, encoded by WP_066464591.1.
- ATP [cytosol] + H2O [cytosol] + Maltotriose [extracellular space] → ADP [cytosol] + H+ [cytosol] + Maltotriose [cytosol] + Phosphate [cytosol]. Maltotriose transport via ABC system (EC 3.6.3), no gene assigned.
- ATP [cytosol] + H2O [cytosol] + L-Methionine [extracellular space] → ADP [cytosol] + H+ [cytosol] + L-Methionine [cytosol] + Phosphate [cytosol]. L-methionine transport via ABC system, encoded by (WP_066462405.1 and WP_066462407.1 and WP_066462409.1) or (WP_066464142.1 and WP_066464145.1 and WP_066464147.1).
- ATP [cytosol] + H2O [cytosol] + L Methionine S oxide [extracellular space] → ADP [cytosol] + H+ [cytosol] + Phosphate [cytosol] + L Methionine S oxide [cytosol]. L methionine S oxide transport via ABC system, encoded by WP_066462405.1 and WP_066462407.1 and WP_066462409.1.
- ATP [cytosol] + H2O [cytosol] + L methionine R oxide [extracellular space] → ADP [cytosol] + H+ [cytosol] + Phosphate [cytosol] + L methionine R oxide [cytosol]. L methionine R oxide transport via ABC system, encoded by WP_066462405.1 and WP_066462407.1 and WP_066462409.1.
- Magnesium [extracellular space] → Magnesium [cytosol]. Magnesium transport in/out via permease (no H+), encoded by WP_066461515.1 or WP_066462865.1.
- ATP [cytosol] + H2O [cytosol] + Mn2+ [extracellular space] → ADP [cytosol] + H+ [cytosol] + Mn2+ [cytosol] + Phosphate [cytosol]. Manganese transport via ABC system (EC 3.6.3.35), encoded by WP_066462117.1 or (WP_066464473.1 and WP_066464572.1).
- H+ [periplasm] + Ammonium [periplasm] → H+ [cytosol] + Ammonium [cytosol]. Ammonia ireversible transport (periplasm), encoded by WP_066465499.1.
- Nitrate [cytosol] + H+ [extracellular space] → H+ [cytosol] + Nitrate [extracellular space]. Nitrate transport in via proton symport, no gene assigned.
- ATP [cytosol] + H2O [cytosol] + Phosphate [extracellular space] → ADP [cytosol] + H+ [cytosol] + 2 Phosphate [cytosol]. Phosphate transport via ABC system (EC 3.6.3.27), encoded by WP_066464985.1 or (WP_066464531.1 and WP_066464534.1 and WP_066464537.1 and WP_066464542.1) or (WP_066464901.1 and WP_066464903.1 and WP_066464905.1 and WP_066464985.1).
- 3 Sodium [extracellular space] + Phosphate [extracellular space] → 3 Sodium [cytosol] + Phosphate [cytosol]. Phosphate transport in/out via three Na+ symporter, encoded by WP_066464518.1.
- ATP [cytosol] + H2O [cytosol] + L-Proline [extracellular space] → ADP [cytosol] + H+ [cytosol] + Phosphate [cytosol] + L-Proline [cytosol]. L-proline transport via ABC system, encoded by WP_066463922.1 and WP_066463924.1 and WP_066463925.1 and WP_083995340.1.
- H+ [extracellular space] + O-Phospho-L-serine [extracellular space] ⇌ H+ [cytosol] + O-Phospho-L-serine [cytosol]. O Phospho L serine transport in via proton symport, no gene assigned.
- H+ [extracellular space] + Riboflavin [extracellular space] → H+ [cytosol] + Riboflavin [cytosol]. Riboflavin transport in via proton symport, encoded by WP_066462668.1.
- H+ [extracellular space] + L-Serine [extracellular space] ⇌ H+ [cytosol] + L-Serine [cytosol]. L serine reversible transport via proton symport, encoded by WP_066464611.1.
- H+ [extracellular space] + Sulfate [extracellular space] → H+ [cytosol] + Sulfate [cytosol]. Sulfate transport in via proton symport, encoded by WP_066466412.1.
- ATP [cytosol] + H2O [cytosol] + Spermidine [extracellular space] → ADP [cytosol] + H+ [cytosol] + Phosphate [cytosol] + Spermidine [cytosol]. Spermidine transport via ABC system (EC 3.6.3.31), encoded by WP_066461580.1 and WP_066461582.1 and WP_066461583.1 and WP_066461584.1.
- Sulfur [extracellular space] ⇌ Sulfur [cytosol]. Sulfur diffusion, spontaneous (no gene).
- H+ [extracellular space] + Thymidine [extracellular space] → H+ [cytosol] + Thymidine [cytosol]. Thymidine transport in via proton symport, encoded by WP_066460974.1.
- H+ [extracellular space] + L-Tryptophan [extracellular space] ⇌ H+ [cytosol] + L-Tryptophan [cytosol]. L tryptophan reversible transport via proton symport, encoded by WP_066466192.1.
- H+ [extracellular space] + Uracil [extracellular space] → H+ [cytosol] + Uracil [cytosol]. Uracil transport in via proton symport, encoded by WP_066463286.1.
- H+ [extracellular space] + Urate [extracellular space] ⇌ H+ [cytosol] + Urate [cytosol]. Urate permease, encoded by WP_066463633.1.
- ATP [cytosol] + H2O [cytosol] + L-Valine [extracellular space] → ADP [cytosol] + H+ [cytosol] + Phosphate [cytosol] + L-Valine [cytosol]. L-valine transport via ABC system, encoded by WP_066462850.1 and WP_066462851.1 and WP_066462852.1 and WP_066462854.1 and WP_066463008.1.
- H+ [extracellular space] + L-Valine [extracellular space] ⇌ H+ [cytosol] + L-Valine [cytosol]. L valine reversible transport via proton symport, encoded by WP_066466022.1.
- H+ [extracellular space] + Xanthine [extracellular space] → H+ [cytosol] + Xanthine [cytosol]. Xanthine transport in via proton symport, encoded by WP_066463633.1.
- ATP [cytosol] + H2O [cytosol] + Zinc [extracellular space] → ADP [cytosol] + H+ [cytosol] + Phosphate [cytosol] + Zinc [cytosol]. Zinc transport via ABC system (EC 3.6.3.5), encoded by WP_066462117.1 or (WP_066464473.1 and WP_066464572.1).

Genes: WP_066462850.1, WP_066462851.1, WP_066462852.1, WP_066462854.1, WP_066463008.1, WP_066462712.1, WP_066463461.1, WP_066463922.1, WP_066463924.1, WP_066463925.1, WP_083995340.1, WP_066462988.1, WP_066462989.1, WP_066462991.1, WP_066463904.1, WP_066466595.1, WP_066460974.1, WP_066462136.1, WP_066464611.1, WP_066461207.1, WP_066461209.1, WP_066461210.1, WP_066461216.1, WP_066460888.1, WP_066464334.1, WP_066464341.1, WP_066464343.1, WP_083995305.1, WP_066463137.1, WP_066463140.1, WP_066466607.1, WP_066461261.1, WP_066461199.1, WP_066466022.1, WP_066464591.1, WP_066462405.1, WP_066462407.1, WP_066462409.1, WP_066464142.1, WP_066464145.1, WP_066464147.1, WP_066461515.1, WP_066462865.1, WP_066462117.1, WP_066464473.1, WP_066464572.1, WP_066465499.1, WP_066464985.1, WP_066464531.1, WP_066464534.1, WP_066464537.1, WP_066464542.1, WP_066464901.1, WP_066464903.1, WP_066464905.1, WP_066464518.1, WP_066462668.1, WP_066466412.1, WP_066461580.1, WP_066461582.1, WP_066461583.1, WP_066461584.1, WP_066466192.1, WP_066463286.1, WP_066463633.1